Clusters of the STRING functional association network
Organism: Glycine max

Cystathionine gamma-synthase 1/2, and Serine O-acyltransferase activity: K7KBM2_SOYBN, K7KPM4_SOYBN, K7L749_SOYBN, K7MGT5_SOYBN, K7MTA2_SOYBN
Fatty acid beta-oxidation, and Leucine catabolic process: A0A0R0EJZ5, A0A0R0EL70, LOC100777033, A0A0R0F719, LOC100788184, A0A0R0GCX0, LOC100776777, ACX1;1, A0A0R0HXH4, LOC100777319, A0A0R0JDY0, A0A0R0JSV2, A0A0R0KF64, A0A0R0L8R4, A0A368UJF6, B0M194_SOYBN, C6T0K3_SOYBN, C6T1B1_SOYBN, C6THR1_SOYBN, I1J9T7_SOYBN, I1JET4_SOYBN, MCCA-2, I1JJT8_SOYBN, I1K0U5_SOYBN, I1K4K8_SOYBN, I1K5T3_SOYBN, I1K7F5_SOYBN, I1KEV4_SOYBN, I1KIP9_SOYBN, I1KL36_SOYBN, I1KM07_SOYBN, I1KML6_SOYBN, I1L0W9_SOYBN, I1L3F8_SOYBN, I1L4J2_SOYBN, I1LS94_SOYBN, I1M765_SOYBN, I1ML63_SOYBN, I1MQ40_SOYBN, I1MQX3_SOYBN, I1MRJ8_SOYBN, I1MRK1_SOYBN, I1MV38_SOYBN, I1MV56_SOYBN, I1N846_SOYBN, I1N8Q3_SOYBN, I1NDY2_SOYBN, I1NEH3_SOYBN, K7KB71_SOYBN, K7LTG4_SOYBN, Q6TXD0_SOYBN, ACX1;2
Fatty acid beta-oxidation, and Leucine catabolic process: A0A0R0EJZ5, LOC100777033, A0A0R0F719, LOC100788184, A0A0R0GCX0, LOC100776777, ACX1;1, A0A0R0HXH4, LOC100777319, A0A0R0JSV2, A0A0R0KF64, A0A368UJF6, B0M194_SOYBN, C6T0K3_SOYBN, I1J9T7_SOYBN, I1JET4_SOYBN, MCCA-2, I1JJT8_SOYBN, I1K0U5_SOYBN, I1K4K8_SOYBN, I1K5T3_SOYBN, I1KEV4_SOYBN, I1KIP9_SOYBN, I1KL36_SOYBN, I1KM07_SOYBN, I1KML6_SOYBN, I1L3F8_SOYBN, I1L4J2_SOYBN, I1LS94_SOYBN, I1M765_SOYBN, I1ML63_SOYBN, I1MQ40_SOYBN, I1MQX3_SOYBN, I1MRJ8_SOYBN, I1MRK1_SOYBN, I1MV56_SOYBN, I1N846_SOYBN, I1N8Q3_SOYBN, I1NDY2_SOYBN, I1NEH3_SOYBN, K7KB71_SOYBN, K7LTG4_SOYBN, Q6TXD0_SOYBN, ACX1;2
Mixed, incl. Acyl-CoA dehydrogenase, middle domain, and 3-hydroxyacyl-CoA dehydrogenase, NAD binding domain: A0A0R0EJZ5, LOC100777033, A0A0R0F719, LOC100788184, A0A0R0GCX0, ACX1;1, A0A0R0HXH4, LOC100777319, A0A0R0JSV2, A0A0R0KF64, A0A368UJF6, C6T0K3_SOYBN, I1J9T7_SOYBN, I1JET4_SOYBN, MCCA-2, I1K4K8_SOYBN, I1K5T3_SOYBN, I1KEV4_SOYBN, I1KIP9_SOYBN, I1KL36_SOYBN, I1KM07_SOYBN, I1L4J2_SOYBN, I1LS94_SOYBN, I1ML63_SOYBN, I1MRJ8_SOYBN, I1MRK1_SOYBN, I1N846_SOYBN, I1NEH3_SOYBN, K7LTG4_SOYBN, Q6TXD0_SOYBN, ACX1;2
acyl-CoA oxidase activity, and 3-hydroxyacyl-CoA dehydrogenase, NAD binding domain: A0A0R0EJZ5, LOC100777033, A0A0R0GCX0, ACX1;1, LOC100777319, A0A0R0JSV2, A0A0R0KF64, A0A368UJF6, C6T0K3_SOYBN, I1J9T7_SOYBN, I1K4K8_SOYBN, I1KEV4_SOYBN, I1KIP9_SOYBN, I1KL36_SOYBN, I1L4J2_SOYBN, I1LS94_SOYBN, I1ML63_SOYBN, I1MRJ8_SOYBN, I1MRK1_SOYBN, I1N846_SOYBN, I1NEH3_SOYBN, Q6TXD0_SOYBN, ACX1;2
Acyl-CoA oxidase, and 3-hydroxyacyl-CoA dehydrogenase, NAD binding domain: LOC100777033, A0A0R0GCX0, ACX1;1, LOC100777319, A0A368UJF6, I1J9T7_SOYBN, I1K4K8_SOYBN, I1KEV4_SOYBN, I1KIP9_SOYBN, I1KL36_SOYBN, I1L4J2_SOYBN, I1LS94_SOYBN, I1ML63_SOYBN, I1MRJ8_SOYBN, I1MRK1_SOYBN, I1N846_SOYBN, Q6TXD0_SOYBN, ACX1;2
Acyl-CoA oxidase, C-terminal, and 3-hydroxyacyl-CoA dehydrogenase, NAD binding domain: ACX1;1, LOC100777319, A0A368UJF6, I1J9T7_SOYBN, I1K4K8_SOYBN, I1KEV4_SOYBN, I1KIP9_SOYBN, I1MRJ8_SOYBN, I1MRK1_SOYBN, Q6TXD0_SOYBN, ACX1;2
3-hydroxyacyl-CoA dehydrogenase, conserved site, and Acyl-CoA oxidase, C-terminal: ACX1;1, LOC100777319, I1KEV4_SOYBN, I1MRJ8_SOYBN, Q6TXD0_SOYBN
Acyl-CoA oxidase, and Acetate-CoA ligase: A0A0R0GCX0, I1KL36_SOYBN, I1L4J2_SOYBN, I1LS94_SOYBN, I1ML63_SOYBN
methylcrotonoyl-CoA carboxylase activity: A0A0R0HXH4, I1JET4_SOYBN, MCCA-2, I1KM07_SOYBN, K7LTG4_SOYBN
Synthesis and degradation of ketone bodies, and Enoyl-CoA hydratase, C-terminal: LOC100776777, B0M194_SOYBN, I1JJT8_SOYBN, I1K0U5_SOYBN, I1KML6_SOYBN, I1L3F8_SOYBN, I1M765_SOYBN, I1MQ40_SOYBN, I1MQX3_SOYBN, I1MV56_SOYBN, I1N8Q3_SOYBN
Synthesis and degradation of ketone bodies, and Enoyl-CoA hydratase, C-terminal: LOC100776777, I1K0U5_SOYBN, I1KML6_SOYBN, I1M765_SOYBN, I1MQ40_SOYBN, I1MV56_SOYBN
Mixed, incl. enoyl-CoA hydratase activity, and SCP2 sterol-binding domain: A0A0R0EL70, A0A0R0JDY0, A0A0R0L8R4, C6T1B1_SOYBN, I1K7F5_SOYBN, I1L0W9_SOYBN, I1MV38_SOYBN
Mixed, incl. Electron transfer flavoprotein domain, and NLI interacting factor-like phosphatase: A0A0R0FIM3, LOC100807623, A0A0R0H4V4, A0A0R0LEQ4, C6SWP2_SOYBN, C6T1H5_SOYBN, I1JF18_SOYBN, I1JMV5_SOYBN, I1KEH3_SOYBN, I1KLT7_SOYBN, I1L1X1_SOYBN, I1L5B3_SOYBN, I1LCC3_SOYBN, I1LPD1_SOYBN, I1LVQ7_SOYBN, I1MJZ6_SOYBN, I1MSC4_SOYBN, I1N434_SOYBN, I1NI24_SOYBN, K7L1W0_SOYBN, K7LU27_SOYBN, K7LZ51_SOYBN, K7MJX7_SOYBN, K7N2I4_SOYBN
Mixed, incl. Electron transfer flavoprotein domain, and NLI interacting factor-like phosphatase: A0A0R0FIM3, LOC100807623, A0A0R0H4V4, A0A0R0LEQ4, C6T1H5_SOYBN, I1JF18_SOYBN, I1KEH3_SOYBN, I1L1X1_SOYBN, I1L5B3_SOYBN, I1LCC3_SOYBN, I1LPD1_SOYBN, I1MJZ6_SOYBN, I1NI24_SOYBN, K7LU27_SOYBN, K7MJX7_SOYBN, K7N2I4_SOYBN
Electron transfer flavoprotein domain, and Electron transfer flavoprotein-ubiquinone oxidoreductase: A0A0R0FIM3, LOC100807623, A0A0R0H4V4, I1KEH3_SOYBN, I1LCC3_SOYBN, I1NI24_SOYBN, K7MJX7_SOYBN, K7N2I4_SOYBN
o-succinylbenzoate-CoA ligase activity, and 1,4-Dihydroxy-2-naphthoyl-CoA synthase, MenB: LOC100798570, C6T483_SOYBN, C6TE57_SOYBN, I1L0F0_SOYBN, I1MG38_SOYBN, K7MS06_SOYBN
Mixed, incl. Catalase activity, and MaoC-like dehydratase domain: A0A0R0JTD9, LOC100819304, A0A0R0KLR2, I1JEV3_SOYBN, I1K3F6_SOYBN, I1KRU6_SOYBN, I1KZI4_SOYBN, I1M7A1_SOYBN, K7KB43_SOYBN, K7KKW1_SOYBN, GLYMA_U043300, K7MVK8_SOYBN, CAT3, CAT4, CAT1
Mixed, incl. Isocitrate lyase family, and Catalase activity: A0A0R0JTD9, LOC100819304, A0A0R0KLR2, I1K3F6_SOYBN, I1KRU6_SOYBN, I1KZI4_SOYBN, I1M7A1_SOYBN, K7MVK8_SOYBN, CAT3, CAT1
Mixed, incl. 3R-hydroxyacyl-CoA dehydratase activity, and Isocitrate lyase family: LOC100819304, A0A0R0KLR2, I1KRU6_SOYBN, I1KZI4_SOYBN, CAT3
Mixed, incl. Isocitrate lyase family, and Catalase activity: A0A0R0JTD9, I1K3F6_SOYBN, I1M7A1_SOYBN, K7MVK8_SOYBN, CAT1
Mixed, incl. Catalase activity, and MaoC-like dehydratase domain: I1JEV3_SOYBN, K7KB43_SOYBN, K7KKW1_SOYBN, GLYMA_U043300, CAT4
Valine catabolic process, and Carboxymethylenebutenolidase homolog: LOC100811222, A0A0R0J3C7, B0M1A0_SOYBN, I1K4B0_SOYBN, I1K5Z3_SOYBN, I1KFF8_SOYBN, I1KFZ9_SOYBN, I1KPW7_SOYBN, I1L0F6_SOYBN, I1LU38_SOYBN, I1M992_SOYBN, I1MX49_SOYBN, K7MB43_SOYBN
3-hydroxyisobutyrate dehydrogenase activity, and Enoyl-CoA hydratase/isomerase: B0M1A0_SOYBN, I1K4B0_SOYBN, I1L0F6_SOYBN, I1M992_SOYBN, I1MX49_SOYBN, K7MB43_SOYBN
Mixed, incl. malonyl-CoA metabolic process, and Methylmalonate-semialdehyde dehydrogenase: ACCA-1, LOC100796803, LOC100811706, I1KAB0_SOYBN, I1KGM8_SOYBN, I1KL66_SOYBN, I1KQX0_SOYBN, I1KV61_SOYBN, I1KZV8_SOYBN, I1L0K8_SOYBN, I1MFK5_SOYBN, I1MRP0_SOYBN, K7LZQ3_SOYBN, K7M9V5_SOYBN, ACCA-3, accC-2, accC-3, accD, accA-2, ACCB-1, accB-2
malonyl-CoA metabolic process, and Methylmalonate-semialdehyde dehydrogenase: ACCA-1, LOC100796803, I1KGM8_SOYBN, I1KL66_SOYBN, I1KQX0_SOYBN, I1KV61_SOYBN, I1KZV8_SOYBN, I1MFK5_SOYBN, K7M9V5_SOYBN, ACCA-3, accC-2, accC-3, accD, accA-2, ACCB-1, accB-2
malonyl-CoA biosynthetic process: ACCA-1, accC-2, accC-3, accD, accA-2, accB-2
Methylmalonate-semialdehyde dehydrogenase, and Malonyl-CoA decarboxylase: LOC100796803, I1KL66_SOYBN, I1KZV8_SOYBN, I1MFK5_SOYBN, K7M9V5_SOYBN
Butyrate metabolic process, and 3-chloroallyl aldehyde dehydrogenase activity: LOC100811706, I1KAB0_SOYBN, I1L0K8_SOYBN, I1MRP0_SOYBN, K7LZQ3_SOYBN
Fatty acid synthase activity, and ACP-like superfamily: LOC100809809, A0A0R0F6P0, A0A0R0FB78, A0A0R0FJQ1, A0A0R0FUA1, LOC100527750, LOC100794872, A0A0R0IEI4, A0A0R0IY28, A0A0R0JBZ9, A0A0R0JU24, LOC100500644, A0A0R0KD75, LOC100809416, SAD1, C6T456_SOYBN, CSPL6_SOYBN, I1JSD6_SOYBN, I1JWZ1_SOYBN, I1K678_SOYBN, I1KPM3_SOYBN, I1KRZ2_SOYBN, I1KZ09_SOYBN, I1L735_SOYBN, I1L8I1_SOYBN, I1LEV7_SOYBN, I1LIT1_SOYBN, I1LLS4_SOYBN, I1LNB1_SOYBN, I1LPJ8_SOYBN, I1M4P9_SOYBN, I1MDV8_SOYBN, I1MF62_SOYBN, MT2, I1N0K0_SOYBN, I1N650_SOYBN, I1NFK5_SOYBN, K7KCC2_SOYBN, K7KVW4_SOYBN, K7KZL6_SOYBN, K7L1I3_SOYBN, K7L5F2_SOYBN, K7L7E6_SOYBN, K7MG68_SOYBN, K7MT82_SOYBN, K7MV02_SOYBN, K7MWV4_SOYBN, K7MZA6_SOYBN, K7N562_SOYBN, KASII-A, KASII-B, Q9M4R7_SOYBN, Q9M507_SOYBN, KASI
Fatty acid synthase activity, and ACP-like superfamily: LOC100809809, A0A0R0FB78, A0A0R0FJQ1, A0A0R0FUA1, LOC100527750, LOC100794872, A0A0R0IEI4, A0A0R0IY28, A0A0R0JBZ9, A0A0R0JU24, LOC100500644, A0A0R0KD75, LOC100809416, SAD1, C6T456_SOYBN, CSPL6_SOYBN, I1K678_SOYBN, I1KPM3_SOYBN, I1KRZ2_SOYBN, I1KZ09_SOYBN, I1L735_SOYBN, I1L8I1_SOYBN, I1LEV7_SOYBN, I1LIT1_SOYBN, I1LLS4_SOYBN, I1LNB1_SOYBN, I1LPJ8_SOYBN, I1M4P9_SOYBN, I1MDV8_SOYBN, I1MF62_SOYBN, MT2, I1N0K0_SOYBN, I1N650_SOYBN, I1NFK5_SOYBN, K7KCC2_SOYBN, K7KVW4_SOYBN, K7KZL6_SOYBN, K7L1I3_SOYBN, K7L5F2_SOYBN, K7L7E6_SOYBN, K7MG68_SOYBN, K7MV02_SOYBN, K7MWV4_SOYBN, K7N562_SOYBN, KASII-A, KASII-B, Q9M4R7_SOYBN, Q9M507_SOYBN, KASI
Fatty acid synthase activity, and ACP-like superfamily: LOC100809809, A0A0R0FB78, A0A0R0FJQ1, A0A0R0FUA1, LOC100527750, LOC100794872, A0A0R0JU24, LOC100500644, LOC100809416, SAD1, C6T456_SOYBN, CSPL6_SOYBN, I1K678_SOYBN, I1KPM3_SOYBN, I1KRZ2_SOYBN, I1KZ09_SOYBN, I1L735_SOYBN, I1L8I1_SOYBN, I1LEV7_SOYBN, I1LIT1_SOYBN, I1LLS4_SOYBN, I1LNB1_SOYBN, I1LPJ8_SOYBN, I1M4P9_SOYBN, I1MDV8_SOYBN, I1MF62_SOYBN, MT2, I1N0K0_SOYBN, I1N650_SOYBN, I1NFK5_SOYBN, K7KCC2_SOYBN, K7L5F2_SOYBN, K7L7E6_SOYBN, K7MV02_SOYBN, K7MWV4_SOYBN, K7N562_SOYBN, KASII-A, KASII-B, Q9M4R7_SOYBN, Q9M507_SOYBN, KASI
Fatty acid synthase activity, and Acyl carrier protein, chloroplastic: LOC100809809, A0A0R0FB78, A0A0R0FJQ1, A0A0R0FUA1, LOC100527750, LOC100794872, A0A0R0JU24, LOC100500644, LOC100809416, SAD1, C6T456_SOYBN, I1K678_SOYBN, I1KPM3_SOYBN, I1KRZ2_SOYBN, I1KZ09_SOYBN, I1L735_SOYBN, I1L8I1_SOYBN, I1LIT1_SOYBN, I1LLS4_SOYBN, I1LNB1_SOYBN, I1LPJ8_SOYBN, I1M4P9_SOYBN, I1MDV8_SOYBN, MT2, I1N0K0_SOYBN, K7L5F2_SOYBN, K7L7E6_SOYBN, K7MV02_SOYBN, K7MWV4_SOYBN, KASII-A, KASII-B, Q9M4R7_SOYBN, Q9M507_SOYBN, KASI
Biotin metabolism, and Beta-ketoacyl-acyl-carrier-protein synthase III activity: LOC100809809, A0A0R0FB78, A0A0R0FUA1, LOC100527750, LOC100794872, A0A0R0JU24, LOC100809416, C6T456_SOYBN, I1K678_SOYBN, I1KRZ2_SOYBN, I1KZ09_SOYBN, I1L735_SOYBN, I1L8I1_SOYBN, I1LIT1_SOYBN, I1LLS4_SOYBN, I1LNB1_SOYBN, I1LPJ8_SOYBN, I1MDV8_SOYBN, MT2, K7L5F2_SOYBN, K7L7E6_SOYBN, K7MWV4_SOYBN, KASII-A, KASII-B, Q9M4R7_SOYBN, Q9M507_SOYBN, KASI
Biotin metabolism, and Beta-ketoacyl-acyl-carrier-protein synthase III activity: LOC100809809, A0A0R0FB78, A0A0R0FUA1, LOC100794872, A0A0R0JU24, LOC100809416, I1KRZ2_SOYBN, I1KZ09_SOYBN, I1L735_SOYBN, I1L8I1_SOYBN, I1LIT1_SOYBN, I1LLS4_SOYBN, I1LNB1_SOYBN, I1LPJ8_SOYBN, I1MDV8_SOYBN, MT2, K7L5F2_SOYBN, K7L7E6_SOYBN, KASII-B, Q9M4R7_SOYBN, Q9M507_SOYBN, KASI
Biotin metabolism: LOC100809809, A0A0R0FB78, LOC100794872, LOC100809416, I1KRZ2_SOYBN, I1KZ09_SOYBN, I1LIT1_SOYBN, I1LNB1_SOYBN, I1LPJ8_SOYBN, I1MDV8_SOYBN, K7L5F2_SOYBN, KASII-B
Enoyl-[acyl-carrier-protein] reductase (NADH), and 3-oxoacyl-(acyl-carrier-protein) reductase: A0A0R0FB78, LOC100809416, I1KRZ2_SOYBN, I1KZ09_SOYBN, I1LNB1_SOYBN, I1LPJ8_SOYBN
Mixed, incl. Beta-ketoacyl-acyl-carrier-protein synthase III activity, and Acyl transferase: A0A0R0FUA1, I1L8I1_SOYBN, MT2, K7L7E6_SOYBN, Q9M4R7_SOYBN, Q9M507_SOYBN
MBOAT, membrane-bound O-acyltransferase family, and Phosphopantetheine binding: CSPL6_SOYBN, I1LEV7_SOYBN, I1NFK5_SOYBN, K7KCC2_SOYBN, K7N562_SOYBN
Mixed, incl. 3-oxoacyl-[acyl-carrier-protein] reductase (NADPH) activity, and Tropinone reductase: A0A0R0IEI4, A0A0R0IY28, A0A0R0JBZ9, A0A0R0KD75, K7KVW4_SOYBN, K7L1I3_SOYBN
